Organism: Rattus rattus
Source: Rat Genome Database Pathway Ontology annotations
Evidence codes: ISO sequence orthology

Genes annotated directly: ISO from SMPDB (5):
- Cacnb1 (calcium voltage-gated channel auxiliary subunit beta 1)
- Cacna1a (calcium voltage-gated channel subunit alpha1 A)
- Slc2a2 (solute carrier family 2 member 2)
- Abcc8 (ATP binding cassette subfamily C member 8)
- Cacna2d2 (calcium voltage-gated channel auxiliary subunit alpha2delta 2)

Pathway: gliclazide pharmacodynamics pathway
The pathway of gliclazide-target interaction and of the biochemical or physiological responses to drug. The drug is used in the treatment of type 2 diabetes mellitus. Genetic variations can cause differences in the response of the organism to the drug.
Identifier: PW:0002008
Parent terms: is a gliclazide drug pathway
